A KEGG organism pathway
Organism: Camelina sativa (false flax) (Eukaryotes > Plants > Eudicots > Mustard family)
The steps and any description are KEGG's general ones. This genome's genes are matched to them by orthology.

Reaction sequence 1 (genes listed for only part of it)
1. L-Aspartate => 4-Phospho-L-aspartate. ATP + L-Aspartate <=> ADP + 4-Phospho-L-aspartate (R00480, EC 2.7.2.4). Catalysed by aspartate kinase: 104705577, 104705673, 104719444, 104735327, 104735422, 104769544, 104769635, 104773490; bifunctional aspartokinase / homoserine dehydrogenase 1: 104720233, 104723066, 104731582, 104741728, 104759585, 104777157.
2. 4-Phospho-L-aspartate => L-Aspartate 4-semialdehyde. L-Aspartate 4-semialdehyde + Orthophosphate + NADP+ <=> 4-Phospho-L-aspartate + NADPH + H+ (R02291, EC 1.2.1.11). Catalysed by aspartate-semialdehyde dehydrogenase: 104740167, 104755787, 104773609.
3. L-Aspartate 4-semialdehyde => (2S,4S)-4-Hydroxy-2,3,4,5-tetrahydrodipicolinate. L-Aspartate 4-semialdehyde + Pyruvate <=> (2S,4S)-4-Hydroxy-2,3,4,5-tetrahydrodipicolinate + H2O (R10147, EC 4.3.3.7). Catalysed by 4-hydroxy-tetrahydrodipicolinate synthase: 104699458, 104699810, 104749243, 104783103, 104784791, 104788368, 104793502.
4. (2S,4S)-4-Hydroxy-2,3,4,5-tetrahydrodipicolinate => 2,3,4,5-Tetrahydrodipicolinate. 2,3,4,5-Tetrahydrodipicolinate + NAD+ + H2O <=> (2S,4S)-4-Hydroxy-2,3,4,5-tetrahydrodipicolinate + NADH + H+ (R04198, EC 1.17.1.8). Catalysed by 4-hydroxy-tetrahydrodipicolinate reductase: 104699924, 104782944, 104784935, 104788245, 104793342. Alternatively: 2,3,4,5-Tetrahydrodipicolinate + NADP+ + H2O <=> (2S,4S)-4-Hydroxy-2,3,4,5-tetrahydrodipicolinate + NADPH + H+ (R04199, EC 1.17.1.8). Catalysed by 4-hydroxy-tetrahydrodipicolinate reductase: 104699924, 104782944, 104784935, 104788245, 104793342.
5. 2,3,4,5-Tetrahydrodipicolinate <=> LL-2,6-Diaminoheptanedioate. LL-2,6-Diaminoheptanedioate + 2-Oxoglutarate <=> 2,3,4,5-Tetrahydrodipicolinate + L-Glutamate + H2O (R07613, EC 2.6.1.83). Catalysed by LL-diaminopimelate aminotransferase: 104716783, 104721447, 104729881, 104747291, 104747309, 104792920, 104793629.
6. LL-2,6-Diaminoheptanedioate <=> meso-2,6-Diaminoheptanedioate (R02735, EC 5.1.1.7). Catalysed by diaminopimelate epimerase: 104791624.
7. meso-2,6-Diaminoheptanedioate => L-Lysine. Reaction R00451. No gene is listed for this step.

Further reactions
- L-Homoserine <=> L-Aspartate 4-semialdehyde. L-Homoserine + NAD+ <=> L-Aspartate 4-semialdehyde + NADH + H+ (R01773, EC 1.1.1.3). Catalysed by homoserine dehydrogenase: 104770490; bifunctional aspartokinase / homoserine dehydrogenase 1: 104720233, 104723066, 104731582, 104741728, 104759585, 104777157.
- L-Homoserine <=> L-Aspartate 4-semialdehyde. L-Homoserine + NADP+ <=> L-Aspartate 4-semialdehyde + NADPH + H+ (R01775, EC 1.1.1.3). Catalysed by homoserine dehydrogenase: 104770490; bifunctional aspartokinase / homoserine dehydrogenase 1: 104720233, 104723066, 104731582, 104741728, 104759585, 104777157.

Name of this pathway: Lysine biosynthesis - Camelina sativa (false flax)
KEGG pathway csat00300
Class: Metabolism > Amino acid metabolism

Modules complete in this genome
- Lysine biosynthesis, DAP aminotransferase pathway, aspartate => lysine (M00527)
